Pathway: Exopolysaccharide biosynthesis - Jatrophihabitans cynanchi
KEGG pathway jcy00543
Organism: Jatrophihabitans cynanchi (Prokaryotes > Bacteria > Actinomycetota > Jatrophihabitans)
Genes are placed on KEGG's reference pathway by orthology. The organism may not use every step.
Only part of this genome's gene assignments is listed here.
Class: Metabolism > Glycan biosynthesis and metabolism

[Genes]
  M6B22_10805: hypothetical protein [K00640; EC 2.3.1.30]
  M6B22_10885: hypothetical protein [K00640; EC 2.3.1.30]
  M6B22_19670: undecaprenyl/decaprenyl-phosphate alpha-N-acetylglucosaminyl 1-phosphate transferase [K02851; EC 2.7.8.33, 2.7.8.35]
